Organism: Triticum aestivum
Source: MapMan bin assignment (PLAZA 5.0)

Genes assigned to this bin (25):
LOC123044723, LOC123116125, LOC123145866, TraesCS4B03G1010300, TraesCS6A03G0908900, LOC123139006, LOC542939, LOC123181344, LOC123107004, LOC123124754, LOC123130468, LOC123164249, LOC123094084, LOC123133957, LOC123124376, TraesCS5A03G0937100, LOC123155993, LOC123141334, LOC123131172, LOC123150762, LOC123052582, LOC123113359, LOC123122870, LOC123106209, LOC123188534

MapMan bin: Protein modification > phosphorylation > STE protein kinase superfamily > protein kinase (MAP4K)
Identifier: 18.4.2.3
Parent bin: Protein modification > phosphorylation > STE protein kinase superfamily
